Glycolysis in Trametes cinnabarina

Class: Carbohydrate degradation. Proteins placed by automatic annotation (unreviewed entries).

Sub-pathway: D-glyceraldehyde 3-phosphate and glycerone phosphate from D-glucose
Step 1 of 4: hexokinase (EC 2.7.1.1). Genes: BN946_scf184901.g5 (A0A060SWK7)
  a D-hexose + ATP = a D-hexose 6-phosphate + ADP + H(+) [RHEA:22740]
  D-fructose + ATP = D-fructose 6-phosphate + ADP + H(+) [RHEA:16125]
Step 2 of 4: glucose-6-phosphate isomerase (EC 5.3.1.9). Genes: pgi (BN946_scf184992.g24, A0A060S423)
  alpha-D-glucose 6-phosphate = beta-D-fructose 6-phosphate [RHEA:11816]
Step 3 of 4: 6-phosphofructokinase (EC 2.7.1.11). Genes: BN946_scf185000.g92 (A0A060S9J7)
  beta-D-fructose 6-phosphate + ATP = beta-D-fructose 1,6-bisphosphate + ADP + H(+) [RHEA:16109]
Step 4 of 4: fructose-bisphosphate aldolase (EC 4.1.2.13). Genes: BN946_scf184943.g90 (A0A060SCG4), BN946_scf184978.g13 (A0A060SX58)
  beta-D-fructose 1,6-bisphosphate = D-glyceraldehyde 3-phosphate + dihydroxyacetone phosphate [RHEA:14729]

Sub-pathway: D-glyceraldehyde 3-phosphate from glycerone phosphate
Step 1 of 1: triose-phosphate isomerase (EC 5.3.1.1). Genes: BN946_scf185008.g125 (A0A060SFU5)
  D-glyceraldehyde 3-phosphate = dihydroxyacetone phosphate [RHEA:18585]

Sub-pathway: pyruvate from D-glyceraldehyde 3-phosphate
Step 1 of 5: glyceraldehyde-3-phosphate dehydrogenase (phosphorylating) (EC 1.2.1.12); glyceraldehyde-3-phosphate dehydrogenase (NAD(P)(+)) (phosphorylating) (EC 1.2.1.59). Genes: BN946_scf185028.g17 (A0A060SRI2)
  D-glyceraldehyde 3-phosphate + phosphate + NAD(+) = (2R)-3-phospho-glyceroyl phosphate + NADH + H(+) [RHEA:10300]
Step 3 of 5: phosphoglycerate mutase (2,3-diphosphoglycerate-dependent) (EC 5.4.2.11); phosphoglycerate mutase (2,3-diphosphoglycerate-independent) (EC 5.4.2.12). Genes: BN946_scf184499.g25 (A0A060S2G7)
  (2R)-2-phosphoglycerate = (2R)-3-phosphoglycerate [RHEA:15901]
Step 4 of 5: phosphopyruvate hydratase (EC 4.2.1.11). Genes: BN946_scf184867.g3 (A0A060SJ41)
  (2R)-2-phosphoglycerate = phosphoenolpyruvate + H2O [RHEA:10164]
Step 5 of 5: pyruvate kinase (EC 2.7.1.40). Genes: BN946_scf185007.g253 (A0A060SL84)
  pyruvate + ATP = phosphoenolpyruvate + ADP + H(+) [RHEA:18157]

Not placed at a step:
Other members. Genes: BN946_scf185043.g193 (A0A060SNW3)
